One subsystem of EMBL GEMs Cylindrospermopsis raciborskii CS 505 CS505, a genome-scale metabolic model of Cylindrospermopsis raciborskii CS 505 CS505: 11 reactions and 12 genes.
The model file names no subsystems; reactions are grouped by the subsystem or pathway that their identifiers have in BiGG, VMH, KEGG or MetaCyc, so a group may be only a fragment of its pathway.

- L-Aspartate + ATP <-> 4-Phospho-L-aspartate + ADP in the cytosol. Aspartate kinase (EC 2.7.2.4), encoded by WP_006276404.1.
- L-Aspartate 4-semialdehyde + Pyruvate -> 2,3-Dihydrodipicolinate + H+ + 2 H2O in the cytosol. Dihydrodipicolinate synthase, encoded by WP_006277596.1.
- 2,3-Dihydrodipicolinate + H+ + NADPH -> NADP+ + 2,3,4,5-Tetrahydrodipicolinate in the cytosol. Dihydrodipicolinate reductase (NADPH) (EC 1.3.1.26), encoded by WP_006278231.1.
- H2O + Succinyl-CoA + 2,3,4,5-Tetrahydrodipicolinate -> CoA + N-Succinyl-2-L-amino-6-oxoheptanedioate in the cytosol. Tetrahydrodipicolinate succinylase (EC 2.3.1.117), no gene assigned.
- 2-Oxoglutarate + N-Succinyl-LL-2,6-diaminoheptanedioate <-> L-Glutamate + N-Succinyl-2-L-amino-6-oxoheptanedioate in the cytosol. Succinyldiaminopimelate transaminase (EC 2.6.1.17), encoded by WP_006276621.1 or WP_040007892.1.
- ATP + L-Homoserine -> ADP + H+ + O-Phospho-L-homoserine in the cytosol. Homoserine kinase (EC 2.7.1.39), encoded by WP_006275742.1.
- H2O + O-Phospho-L-homoserine -> Phosphate + L-Threonine in the cytosol. Threonine synthase (EC 4.2.3.1), encoded by WP_006277282.1 or WP_006278205.1.
- H2O + N-Succinyl-LL-2,6-diaminoheptanedioate -> LL-2,6-Diaminoheptanedioate + Succinate in the cytosol. Succinyl-diaminopimelate desuccinylase (EC 3.5.1.18), no gene assigned.
- LL-2,6-Diaminoheptanedioate <-> Meso-2,6-Diaminoheptanedioate in the cytosol. Diaminopimelate epimerase (EC 5.1.1.7), encoded by WP_006275667.1.
- Meso-2,6-Diaminoheptanedioate + H+ -> CO2 + L-Lysine in the cytosol. Diaminopimelate decarboxylase (EC 4.1.1.20), encoded by WP_006277612.1.
- H+ + L-Lysine -> 1,5-Diaminopentane + CO2 in the cytosol. Lysine decarboxylase (EC 4.1.1.18), encoded by WP_006276533.1 or WP_006277019.1.

Genes: WP_006276404.1, WP_006277612.1, WP_006275667.1, WP_006278231.1, WP_006277596.1, WP_006275742.1, WP_006276533.1, WP_006277019.1, WP_006276621.1, WP_040007892.1, WP_006277282.1, WP_006278205.1

Subsystem: Threonine and Lysine Metabolism